A KEGG organism pathway
Organism: Marinibacterium anthonyi (Prokaryotes > Bacteria > Alphaproteobacteria > Marinibacterium)
The steps and any description are KEGG's general ones. This genome's genes are matched to them by orthology.

[Genes]
* ligA (LA6_002825): DNA ligase (NAD+) [K01972; EC 6.5.1.2]
* polA (LA6_005267): DNA polymerase I [K02335; EC 2.7.7.7]
* uvrD (LA6_003652): ATP-dependent DNA helicase UvrD/PcrA/SRS2 [K03657; EC 5.6.2.4]
* uvrD1 (LA6_003683): ATP-dependent DNA helicase UvrD/PcrA/SRS2 [K03657; EC 5.6.2.4]
* uvrA (LA6_002015): excinuclease ABC subunit A [K03701]
* uvrB (LA6_001087): excinuclease ABC subunit B [K03702]
* uvrC (LA6_000903): excinuclease ABC subunit C [K03703]
* mfd (LA6_002765): transcription-repair coupling factor (superfamily II helicase) [K03723; EC 5.6.2.4]

This pathway is Nucleotide excision repair - Marinibacterium anthonyi.
KEGG pathway manh03420
Class: Genetic Information Processing > Replication and repair
